# Araha.5498s0015 targets

Organism: Arabidopsis halleri
Source: PlantRegMap
Method: promoter scan with the factor's binding motif, no further support

Genes with the motif in their promoter (372):
Araha.25874s0010, Araha.2471s0013, Araha.8413s0004, Araha.4260s0002, Araha.1304s0009, Araha.2474s0028, Araha.3271s0005, Araha.25099s0007, Araha.5427s0002, Araha.25676s0014, Araha.10867s0001, Araha.22287s0007, Araha.4249s0002, Araha.43982s0002, Araha.0253s0002, Araha.10071s0001, Araha.15353s0003, Araha.67126s0002, Araha.3451s0014, Araha.7109s0005, Araha.39191s0001, Araha.2597s0018, Araha.4249s0018, Araha.30022s0003, Araha.29128s0005,
Araha.7837s0008, Araha.1906s0011, Araha.13948s0003, Araha.35975s0004, Araha.22000s0004, Araha.18696s0007, Araha.14380s0001, Araha.30867s0004, Araha.7876s0001, Araha.35975s0002, Araha.12776s0004, Araha.15091s0004, Araha.0503s0005, Araha.11010s0007, Araha.0408s0005, Araha.72494s0001, Araha.14376s0008, Araha.11074s0001, Araha.6793s0002, Araha.10136s0005, Araha.6837s0002, Araha.4168s0013, Araha.37254s0001, Araha.0420s0003, Araha.3091s0002,
Araha.0490s0003, Araha.17785s0001, Araha.53526s0001, Araha.26183s0001, Araha.2163s0006, Araha.22349s0002, Araha.9369s0006, Araha.4041s0001, Araha.4285s0006, Araha.21828s0001, Araha.38516s0001, Araha.18361s0001, Araha.1407s0035, Araha.8490s0005, Araha.13696s0005, Araha.9614s0006, Araha.35362s0002, Araha.6793s0005, Araha.11756s0359, Araha.16313s0004, Araha.1615s0003, Araha.4706s0029, Araha.15624s0009, Araha.1164s0002, Araha.29100s0003,
Araha.2138s0008, Araha.12834s0002, Araha.7683s0002, Araha.67978s0002, Araha.19506s0001, Araha.29206s0001, Araha.12691s0002, Araha.17735s0001, Araha.4747s0010, Araha.10246s0004, Araha.33151s0001, Araha.1159s0009, Araha.40563s0001, Araha.2763s0001, Araha.5150s0008, Araha.11699s0001, Araha.1654s0005, Araha.1295s0010, Araha.69440s0002, Araha.5131s0009, Araha.4538s0001, Araha.5007s0007, Araha.4425s0028, Araha.2084s0007, Araha.12544s0005,
Araha.3842s0004, Araha.30022s0006, Araha.11582s0002, Araha.36079s0003, Araha.6317s0001, Araha.3362s0014, Araha.5002s0003, Araha.41031s0001, Araha.3405s0003, Araha.12798s0021, Araha.0650s0017, Araha.8608s0002, Araha.36143s0003, Araha.37122s0001, Araha.9823s0001, Araha.51484s0001, Araha.1654s0002, Araha.9474s0006, Araha.5367s0003, Araha.7614s0002, Araha.27186s0001, Araha.11756s0236, Araha.27426s0002, Araha.51965s0001, Araha.2541s0012,
Araha.27996s0004, Araha.14221s0001, Araha.0525s0005, Araha.52433s0002, Araha.8789s0003, Araha.1276s0002, Araha.16626s0002, Araha.11756s0202, Araha.8488s0008, Araha.36079s0001, Araha.18319s0003, Araha.14366s0007, Araha.56668s0002, Araha.9006s0002, Araha.0368s0013, Araha.33610s0001, Araha.12988s0014, Araha.22879s0001, Araha.43842s0001, Araha.29780s0001, Araha.3287s0017, Araha.3595s0002, Araha.7223s0007, Araha.36759s0001, Araha.15540s0002,
Araha.2017s0005, Araha.2210s0016, Araha.5007s0006, Araha.11492s0002, Araha.6061s0004, Araha.30517s0001, Araha.1252s0017, Araha.18846s0005, Araha.21581s0002, Araha.66827s0001, Araha.13184s0003, Araha.33728s0002, Araha.3093s0026, Araha.42531s0001, Araha.50307s0002, Araha.2504s0013, Araha.50740s0001, Araha.21010s0012, Araha.43003s0003, Araha.2717s0007, Araha.31765s0001, Araha.11355s0002, Araha.24789s0008, Araha.1947s0007, Araha.26186s0005,
Araha.28457s0002, Araha.3425s0002, Araha.4860s0016, Araha.20765s0002, Araha.12691s0004, Araha.1503s0014, Araha.2415s0005, Araha.15627s0016, Araha.3034s0028, Araha.15891s0003, Araha.50900s0001, Araha.45289s0002, Araha.25299s0009, Araha.12970s0004, Araha.11660s0006, Araha.0632s0031, Araha.17083s0005, Araha.18845s0001, Araha.3226s0002, Araha.1407s0036, Araha.6174s0028, Araha.12834s0003, Araha.0632s0013, Araha.69001s0004, Araha.15702s0002,
Araha.5597s0010, Araha.2250s0002, Araha.3948s0006, Araha.30351s0003, Araha.7837s0004, Araha.36101s0002, Araha.6928s0004, Araha.37102s0001, Araha.38299s0002, Araha.8967s0001, Araha.7517s0009, Araha.2541s0013, Araha.27996s0005, Araha.2296s0008, Araha.2471s0015, Araha.16400s0011, Araha.21908s0006, Araha.0374s0005, Araha.2584s0014, Araha.21305s0009, Araha.6915s0005, Araha.34620s0001, Araha.34499s0001, Araha.6793s0003, Araha.8674s0005,
Araha.6837s0004, Araha.27544s0006, Araha.4425s0025, Araha.2822s0003, Araha.1304s0010, Araha.61402s0002, Araha.2490s0017, Araha.1138s0006, Araha.4508s0001, Araha.5052s0006, Araha.47979s0001, Araha.8689s0009, Araha.25362s0001, Araha.18448s0004, Araha.43826s0002, Araha.17470s0003, Araha.3499s0005, Araha.5856s0002, Araha.29452s0002, Araha.1906s0002, Araha.8832s0002, Araha.16776s0002, Araha.2490s0016, Araha.31973s0002, Araha.9140s0004,
Araha.5556s0002, Araha.2296s0014, Araha.0863s0012, Araha.23024s0001, Araha.28706s0003, Araha.1657s0017, Araha.2817s0002, Araha.0525s0004, Araha.4860s0015, Araha.47829s0001, Araha.13488s0001, Araha.67978s0003, Araha.52381s0001, Araha.14871s0002, Araha.14911s0003, Araha.4830s0002, Araha.30457s0001, Araha.7834s0008, Araha.48377s0001, Araha.15395s0001, Araha.2449s0012, Araha.28819s0002, Araha.40655s0001, Araha.6655s0001, Araha.6824s0007,
Araha.4747s0016, Araha.22789s0001, Araha.4706s0028, Araha.3012s0004, Araha.1389s0001, Araha.4866s0001, Araha.18829s0001, Araha.3515s0001, Araha.8636s0003, Araha.4802s0004, Araha.43826s0001, Araha.8830s0005, Araha.24293s0001, Araha.26987s0004, Araha.18075s0006, Araha.8306s0016, Araha.38650s0008, Araha.1261s0008, Araha.66739s0003, Araha.23532s0001, Araha.72070s0001, Araha.57301s0001, Araha.1408s0001, Araha.39649s0001, Araha.10415s0003,
Araha.18435s0001, Araha.20846s0010, Araha.1435s0006, Araha.45621s0001, Araha.3287s0016, Araha.16626s0001, Araha.18479s0017, Araha.1635s0008, Araha.4531s0020, Araha.5702s0001, Araha.48111s0001, Araha.37462s0002, Araha.41697s0001, Araha.3284s0008, Araha.10683s0005, Araha.7900s0010, Araha.1895s0001, Araha.6581s0002, Araha.3868s0013, Araha.37877s0001, Araha.6729s0005, Araha.3772s0001, Araha.27578s0001, Araha.23701s0003, Araha.3282s0008,
Araha.7395s0007, Araha.22117s0003, Araha.3105s0047, Araha.8200s0005, Araha.12666s0020, Araha.5366s0017, Araha.5785s0005, Araha.9140s0003, Araha.71256s0001, Araha.15691s0002, Araha.1138s0005, Araha.0569s0004, Araha.6040s0005, Araha.17461s0010, Araha.2611s0005, Araha.1295s0009, Araha.2637s0023, Araha.4507s0006, Araha.0018s0029, Araha.11372s0002, Araha.24867s0012, Araha.6410s0001, Araha.4425s0026, Araha.2756s0003, Araha.8117s0005,
Araha.0881s0011, Araha.13863s0001, Araha.17470s0004, Araha.2112s0002, Araha.0386s0002, Araha.9875s0001, Araha.15784s0001, Araha.3596s0005, Araha.19066s0002, Araha.5389s0001, Araha.3105s0004, Araha.31136s0005, Araha.3362s0032, Araha.3179s0010, Araha.10230s0008, Araha.0937s0004, Araha.7640s0005, Araha.24820s0002, Araha.4881s0008, Araha.30022s0002, Araha.3612s0001, Araha.2584s0009
